# Alanine, aspartate and glutamate metabolism - Arcobacter sp. L
KEGG pathway arc00250
Organism: Arcobacter sp. L (Prokaryotes > Bacteria > Campylobacterota > Arcobacter)
Derived from the reference map by orthology, which does not show that the pathway is active here.
Class: Metabolism > Amino acid metabolism

Reactions
  L-Glutamate <=> Ammonia + 2-Oxoglutarate. L-Glutamate + NAD+ + H2O <=> 2-Oxoglutarate + Ammonia + NADH + H+ (R00243, EC 1.4.1.2). Catalysed by glutamate dehydrogenase: ABLL_2041.
  L-Glutamate <=> Ammonia + 2-Oxoglutarate. L-Glutamate + NADP+ + H2O <=> 2-Oxoglutarate + Ammonia + NADPH + H+ (R00248, EC 1.4.1.13, 1.4.1.4). Catalysed by glutamate dehydrogenase (NADP+): ABLL_0413; glutamate synthase (NADPH) large chain: ABLL_2302; glutamate synthase (NADPH) small chain: ABLL_2301.
  L-Glutamine + 2-Oxoglutarate => L-Glutamate. 2 L-Glutamate + NADP+ <=> L-Glutamine + 2-Oxoglutarate + NADPH + H+ (R00114, EC 1.4.1.13). Catalysed by glutamate synthase (NADPH) large chain: ABLL_2302; glutamate synthase (NADPH) small chain: ABLL_2301.
  L-Glutamate => L-Glutamine. ATP + L-Glutamate + Ammonia <=> ADP + Orthophosphate + L-Glutamine (R00253, EC 6.3.1.2). Catalysed by glutamine synthetase: ABLL_2483.
  L-Glutamine => Ammonia + L-Glutamate. L-Glutamine + H2O <=> L-Glutamate + Ammonia (R00256, EC 3.5.1.2, 6.3.5.5). Catalysed by glutaminase: ABLL_2841; carbamoyl-phosphate synthase large subunit: ABLL_1272; carbamoyl-phosphate synthase small subunit: ABLL_0202; phosphoribosylformylglycinamidine synthase subunit PurQ / glutaminase: ABLL_2617.
  L-Glutamine => Carbamoyl phosphate. 2 ATP + L-Glutamine + HCO3- + H2O <=> 2 ADP + Orthophosphate + L-Glutamate + Carbamoyl phosphate (R00575, EC 6.3.5.5). Catalysed by carbamoyl-phosphate synthase large subunit: ABLL_1272; carbamoyl-phosphate synthase small subunit: ABLL_0202.
  2-Oxoglutaramate => 2-Oxoglutarate. 2-Oxoglutaramate + H2O <=> 2-Oxoglutarate + Ammonia (R00269, EC 3.5.1.3). Catalysed by omega-amidase: ABLL_2260.
  L-Glutamine => D-Glucosamine 6-phosphate. L-Glutamine + D-Fructose 6-phosphate <=> L-Glutamate + D-Glucosamine 6-phosphate (R00768, EC 2.6.1.16). Catalysed by glutamine---fructose-6-phosphate transaminase (isomerizing): ABLL_0588.
  L-Glutamine => 5-Phosphoribosylamine. 5-Phosphoribosylamine + Diphosphate + L-Glutamate <=> L-Glutamine + 5-Phospho-alpha-D-ribose 1-diphosphate + H2O (R01072, EC 2.4.2.14). Catalysed by amidophosphoribosyltransferase: ABLL_2584.
  2-Oxosuccinamate => Oxaloacetate. 2-Oxosuccinamate + H2O <=> Oxaloacetate + Ammonia (R00348, EC 3.5.1.3). Catalysed by omega-amidase: ABLL_2260.
  L-Aspartate <=> Oxaloacetate. L-Aspartate + 2-Oxoglutarate <=> Oxaloacetate + L-Glutamate (R00355, EC 2.6.1.1). Catalysed by aspartate aminotransferase: ABLL_1145.
  L-Aspartate => Oxaloacetate. L-Aspartate + H2O + Oxygen <=> Oxaloacetate + Ammonia + Hydrogen peroxide (R00357, EC 1.4.3.16). Catalysed by L-aspartate oxidase: ABLL_1148.
  L-Asparagine => L-Aspartate. L-Asparagine + H2O <=> L-Aspartate + Ammonia (R00485, EC 3.5.1.1). Catalysed by L-asparaginase: ABLL_2056.
  L-Aspartate => Fumarate. L-Aspartate <=> Fumarate + Ammonia (R00490, EC 4.3.1.1). Catalysed by aspartate ammonia-lyase: ABLL_2057.
  L-Aspartate <=> L-Asparagine. ATP + L-Aspartate + L-Glutamine + H2O <=> AMP + Diphosphate + L-Asparagine + L-Glutamate (R00578, EC 6.3.5.4). Catalysed by asparagine synthase (glutamine-hydrolysing): ABLL_0132.
  L-Aspartate => N6-(1,2-Dicarboxyethyl)-AMP. GTP + IMP + L-Aspartate <=> GDP + Orthophosphate + N6-(1,2-Dicarboxyethyl)-AMP (R01135, EC 6.3.4.4). Catalysed by adenylosuccinate synthase: ABLL_0200.
  N6-(1,2-Dicarboxyethyl)-AMP => Fumarate. N6-(1,2-Dicarboxyethyl)-AMP <=> Fumarate + AMP (R01083, EC 4.3.2.2). Catalysed by adenylosuccinate lyase: ABLL_0078.
  L-Aspartate => N-Carbamoyl-L-aspartate. Carbamoyl phosphate + L-Aspartate <=> Orthophosphate + N-Carbamoyl-L-aspartate (R01397, EC 2.1.3.2). Catalysed by aspartate carbamoyltransferase catalytic subunit: ABLL_0397.
  L-Aspartate => N-(L-Arginino)succinate. ATP + L-Citrulline + L-Aspartate <=> AMP + Diphosphate + N-(L-Arginino)succinate (R01954, EC 6.3.4.5). Catalysed by argininosuccinate synthase: ABLL_1607.
  N-(L-Arginino)succinate => Fumarate. N-(L-Arginino)succinate <=> Fumarate + L-Arginine (R01086, EC 4.3.2.1). Catalysed by argininosuccinate lyase: ABLL_0763.
